Organism: Drosophila grimshawi. Proteins placed by automatic annotation (unreviewed entries).

Sub-pathway: dimethylallyl diphosphate from isopentenyl diphosphate
Step 1 of 1: isopentenyl-diphosphate Delta-isomerase (EC 5.3.3.2). Genes: Dgri\GH21955 (Dgri_GH21955, B4JS40)
  isopentenyl diphosphate = dimethylallyl diphosphate [RHEA:23284]

Pathway: dimethylallyl diphosphate biosynthesis (isoprenoid biosynthesis) in Drosophila grimshawi.
